Taurine biosynthesis in Dinothrombium tinctorium

Class: Organosulfur biosynthesis. Proteins placed by automatic annotation (unreviewed entries).

Sub-pathway: hypotaurine from L-cysteine
Step 1 of 2: cysteine dioxygenase (EC 1.13.11.20). Genes: B4U79_15850 (A0A3S3PCM8)
  L-cysteine + O2 = 3-sulfino-L-alanine + H(+) [RHEA:20441]
